MapMan bin: Cell cycle organisation > mitosis and meiosis > meiotic recombination > meiotic crossover > FANCM-MHF DNA remodeling complex > component MHF1
Species: Vanilla planifolia
Database: MapMan bin assignment (PLAZA 5.0)
Identifier: 13.3.5.5.4.2
Parent bin: Cell cycle organisation > mitosis and meiosis > meiotic recombination > meiotic crossover > FANCM-MHF DNA remodeling complex

Genes assigned to this bin (1):
- HPP92_008245
